MapMan bin: Protein translocation > endoplasmic reticulum > co-translational insertion system > Sec61 subcomplex > subunit alpha
Species: Brassica rapa
Database: MapMan bin assignment (PLAZA 5.0)
Identifier: 23.3.1.3.1
Parent bin: Protein translocation > endoplasmic reticulum > co-translational insertion system > Sec61 subcomplex

Genes assigned to this bin (5):
- BraA03t11163Z
- BraA04t18127Z
- BraA05t20088Z
- BraA07t30252Z
- BraA09t39219Z
